Protoheme biosynthesis in Sutterella wadsworthensis 2_1_59BFAA

Class: Porphyrin-containing compound metabolism. Proteins placed by automatic annotation (unreviewed entries).

Sub-pathway: protoheme from protoporphyrin-IX
Step 1 of 1: protoporphyrin ferrochelatase (EC 4.98.1.1); coproporphyrin ferrochelatase (EC 4.99.1.9). Genes: hemH (HMPREF9465_00440, K1JZ53)
  heme b + 2 H(+) = protoporphyrin IX + Fe(2+) [RHEA:22584]
  Fe-coproporphyrin III + 2 H(+) = coproporphyrin III + Fe(2+) [RHEA:49572]
